EMBL GEMs Oceanospirillum multiglobuliferum ATCC 33336: Citric Acid Cycle
Organism: Oceanospirillum multiglobuliferum ATCC 33336
13 reactions and 16 genes.
The model file names no subsystems; reactions are grouped by the subsystem or pathway that their identifiers have in BiGG, VMH, KEGG or MetaCyc, so a group may be only a fragment of its pathway.

1. Oxoglutarate dehydrogenase (dihydrolipoamide S-succinyltransferase), EC 2.3.1.61
   CoA + S Succinyldihydrolipoamide → Succinyl-CoA + Dihydrolipoamide  (cytosol)
   Genes: WP_078743669.1 or WP_078746657.1

2. Succinyl-CoA synthetase (ADP-forming), EC 6.2.1.5
   ATP + CoA + Succinate ⇌ ADP + Phosphate + Succinyl-CoA  (cytosol)
   Genes: WP_078743666.1 and WP_078743667.1

3. Fumarase, EC 4.2.1.2
   Fumarate + H2O ⇌ L-Malate  (cytosol)
   Genes: WP_078743705.1

4. Malate dehydrogenase, EC 1.1.1.37
   L-Malate + NAD+ ⇌ H+ + NADH + Oxaloacetate  (cytosol)
   Genes: WP_078744444.1

5. Citrate synthase, EC 2.3.3.3
   Acetyl-CoA + H2O + Oxaloacetate → Citrate + CoA + H+  (cytosol)
   Genes: WP_078743675.1

6. Aconitase, EC 4.2.1.3
   Citrate ⇌ Isocitrate  (cytosol)
   Genes: WP_078745180.1

7. Aconitase (half-reaction B, Isocitrate hydro-lyase), EC 4.2.1.3
   Cis-Aconitate + H2O ⇌ Isocitrate  (cytosol)
   Genes: WP_078745180.1

8. Isocitrate dehydrogenase (NADP), EC 1.1.1.42
   Isocitrate + NADP+ ⇌ 2-Oxoglutarate + CO2 + NADPH  (cytosol)
   Genes: WP_078745697.1

9. 2-Oxogluterate dehydrogenase, EC 2.3.1.61
   2-Oxoglutarate + CoA + NAD+ → CO2 + NADH + Succinyl-CoA  (cytosol)
   Genes: WP_078743668.1 and WP_078743669.1 and WP_078743670.1

10. Aconitase (half-reaction A, Citrate hydro-lyase), EC 4.2.1.3
   Citrate ⇌ Cis-Aconitate + H2O  (cytosol)
   Genes: WP_078745180.1

11. Malate dehydrogenase (ubiquinone 8 as acceptor)
   L-Malate + Ubiquinone-8 → Oxaloacetate + Ubiquinol-8  (cytosol)
   Genes: WP_078745071.1

12. Malate dehydrogenase (menaquinone 8 as acceptor)
   L-Malate + Menaquinone 8 → Menaquinol 8 + Oxaloacetate  (cytosol)
   Genes: WP_078745071.1

13. Succinate dehydrogenase, EC 1.3.5.1
   FADH2 + Fumarate → FAD + Succinate  (cytosol)
   Genes: WP_078743671.1 and WP_078743672.1 and WP_078743673.1 and WP_078743674.1